Organism: Punica granatum
Source: MapMan bin assignment (PLAZA 5.0)

Subunit A (1):
PGR142G4231

Subunit B (1):
PGR042G2091

Subunit C (1):
PGR142G2582

MapMan bin: Cell cycle organisation > DNA replication > maturation > ribonuclease H2 complex
Identifier: 13.2.4.1
Parent bin: Cell cycle organisation > DNA replication > maturation
Child terms with annotated genes: Cell cycle organisation > DNA replication > maturation > ribonuclease H2 complex > subunit A (1); Cell cycle organisation > DNA replication > maturation > ribonuclease H2 complex > subunit B (1); Cell cycle organisation > DNA replication > maturation > ribonuclease H2 complex > subunit C (1)
